1-deoxy-D-xylulose 5-phosphate biosynthesis in Confluentibacter flavum

Class: Metabolic intermediate biosynthesis. Proteins placed by automatic annotation (unreviewed entries).

Sub-pathway: 1-deoxy-D-xylulose 5-phosphate from D-glyceraldehyde 3-phosphate and pyruvate
Step 1 of 1: 1-deoxy-D-xylulose-5-phosphate synthase (EC 2.2.1.7). Genes: dxs (CSW08_12000, A0A2N3HI85)
  D-glyceraldehyde 3-phosphate + pyruvate + H(+) = 1-deoxy-D-xylulose 5-phosphate + CO2 [RHEA:12605]
